Glycerophospholipid metabolism in Actinomyces dentalis DSM 19115
Subsystem of EMBL GEMs Actinomyces dentalis DSM 19115, a genome-scale metabolic model of Actinomyces dentalis DSM 19115. It holds 55 reactions and 11 genes.
The model file names no subsystems; reactions are grouped by the subsystem or pathway that their identifiers have in BiGG, VMH, KEGG or MetaCyc, so a group may be only a fragment of its pathway.

1. 2-acyl-glycerophospho-ethanolamine acyltransferase (n-C12:0)
   2-Acyl-sn-glycero-3-phosphoethanolamine (n-C12:0) + ATP + Dodecanoate (n-C12:0) → AMP + Phosphatidylethanolamine (didodecanoyl, n-C12:0) + Diphosphate  (cytosol)

2. 2-acyl-glycerophospho-ethanolamine acyltransferase (n-C14:0)
   2-Acyl-sn-glycero-3-phosphoethanolamine (n-C14:0) + ATP + Tetradecanoate (n-C14:0) → AMP + Phosphatidylethanolamine (ditetradecanoyl, n-C14:0) + Diphosphate  (cytosol)

3. 2-acyl-glycerophospho-ethanolamine acyltransferase (n-C16:1)
   2-Acyl-sn-glycero-3-phosphoethanolamine (n-C16:1) + ATP + Hexadecenoate (n-C16:1) → AMP + Phosphatidylethanolamine (dihexadec-9enoyl, n-C16:1) + Diphosphate  (cytosol)

4. 2-acyl-glycerophospho-ethanolamine acyltransferase (n-C18:1)
   2-Acyl-sn-glycero-3-phosphoethanolamine (n-C18:1) + ATP + Octadecenoate (n-C18:1) → AMP + Phosphatidylethanolamine (dioctadec-11-enoyl, n-C18:1) + Diphosphate  (cytosol)

5. 2-acyl-glycerophospho-glycerol acyltransferase (n-C12:0)
   2-Acyl-sn-glycero-3-phosphoglycerol (n-C12:0) + ATP + Dodecanoate (n-C12:0) → AMP + Phosphatidylglycerol (didodecanoyl, n-C12:0) + Diphosphate  (cytosol)

6. 2-acyl-glycerophospho-glycerol acyltransferase (n-C14:0)
   2-Acyl-sn-glycero-3-phosphoglycerol (n-C14:0) + ATP + Tetradecanoate (n-C14:0) → AMP + Phosphatidylglycerol (ditetradecanoyl, n-C14:0) + Diphosphate  (cytosol)

7. 2-acyl-glycerophospho-glycerol acyltransferase (n-C16:1)
   2-Acyl-sn-glycero-3-phosphoglycerol (n-C16:1) + ATP + Hexadecenoate (n-C16:1) → AMP + Phosphatidylglycerol (dihexadec-9-enoyl, n-C16:1) + Diphosphate  (cytosol)

8. 2-acyl-glycerophospho-glycerol acyltransferase (n-C18:1)
   2-Acyl-sn-glycero-3-phosphoglycerol (n-C18:1) + ATP + Octadecenoate (n-C18:1) → AMP + Phosphatidylglycerol (dioctadec-11-enoyl, n-C18:1) + Diphosphate  (cytosol)

9. Acyl-(acyl carrier protein):phosphate acyltransferase (C14:1)
   H+ + Phosphate + Cis-tetradec-7-enoyl-[acyl-carrier protein] (n-C14:1) → Acyl carrier protein + Tetradecanoyl-phosphate (n-C14:1)  (cytosol)

10. Acylphosphatase (C14:1)
   H2O + Tetradecanoyl-phosphate (n-C14:1) → 2 H+ + Phosphate + Tetradecenoate (n-C14:1)  (cytosol)
   Genes: G446_RS0112400

11. 2-acyl-glycerophospho-ethanolamine acyltransferase (n-C14:1)
   2-Acyl-sn-glycero-3-phosphoethanolamine (n-C14:1) + ATP + Tetradecenoate (n-C14:1) → AMP + Phosphatidylethanolamine (ditetradec-7-enoyl, n-C14:1) + Diphosphate  (cytosol)

12. 2-acyl-glycerophospho-glycerol acyltransferase (n-C14:1)
   2-Acyl-sn-glycero-3-phosphoglycerol (n-C14:1) + ATP + Tetradecenoate (n-C14:1) → AMP + Phosphatidylglycerol (ditetradec-7-enoyl, n-C14:1) + Diphosphate  (cytosol)

13. Diacylglycerol kinase (n-C16:0), EC 2.7.1.107
   1,2-Diacyl-sn-glycerol (dihexadecanoyl, n-C16:0) + ATP → ADP + H+ + 1,2-dihexadecanoyl-sn-glycerol 3-phosphate  (cytosol)
   Genes: G446_RS0104150

14. CDP-diacylglycerol synthetase (n-C16:0), EC 2.7.7.41
   CTP + H+ + 1,2-dihexadecanoyl-sn-glycerol 3-phosphate → CDP-1,2-dihexadecanoylglycerol + Diphosphate  (cytosol)
   Genes: G446_RS0105400

15. Phosphatidylglycerol synthase (n-C16:0), EC 2.7.8.5
   CDP-1,2-dihexadecanoylglycerol + Glycerol 3-phosphate → CMP + H+ + Phosphatidylglycerophosphate (dihexadecanoyl, n-C16:0)  (cytosol)
   Genes: pgsA

16. Phosphatidylglycerol phosphate phosphatase (n-C16:0), EC 3.1.3.27
   H2O + Phosphatidylglycerophosphate (dihexadecanoyl, n-C16:0) → Phosphatidylglycerol (dihexadecanoyl, n-C16:0) + Phosphate  (cytosol)

17. Phosphatidylserine syntase (n-C16:0), EC 2.7.8.8
   CDP-1,2-dihexadecanoylglycerol + L-Serine → CMP + H+ + Phosphatidylserine (dihexadecanoyl, n-C16:0)  (cytosol)

18. Phosphatidylserine decarboxylase (n-C16:0), EC 4.1.1.65
   H+ + Phosphatidylserine (dihexadecanoyl, n-C16:0) → CO2 + Phosphatidylethanolamine (dihexadecanoyl, n-C16:0)  (cytosol)

19. Diacylglycerol kinase (n-C18:0)
   1,2-Diacyl-sn-glycerol (dioctadecanoyl, n-C18:0) + ATP → ADP + H+ + 1,2-dioctadecanoyl-sn-glycerol 3-phosphate  (cytosol)
   Genes: G446_RS0104150

20. CDP-diacylglycerol synthetase (n-C18:0), EC 2.7.7.41
   CTP + H+ + 1,2-dioctadecanoyl-sn-glycerol 3-phosphate → CDP-1,2-dioctadecanoylglycerol + Diphosphate  (cytosol)

21. Phosphatidylglycerol synthase (n-C18:0), EC 2.7.8.5
   CDP-1,2-dioctadecanoylglycerol + Glycerol 3-phosphate → CMP + H+ + Phosphatidylglycerophosphate (dioctadecanoyl, n-C18:0)  (cytosol)

22. Phosphatidylserine syntase (n-C18:0), EC 2.7.8.8
   CDP-1,2-dioctadecanoylglycerol + L-Serine → CMP + H+ + Phosphatidylserine (dioctadecanoyl, n-C18:0)  (cytosol)

23. Phosphatidylserine decarboxylase (n-C18:0), EC 4.1.1.65
   H+ + Phosphatidylserine (dioctadecanoyl, n-C18:0) → CO2 + Phosphatidylethanolamine (dioctadecanoyl, n-C18:0)  (cytosol)

24. Glycerophosphodiester phosphodiesterase (Glycerophosphoglycerol), EC 3.1.4.46
   Glycerophosphoglycerol + H2O → Glycerol + Glycerol 3-phosphate + H+  (cytosol)
   Genes: G446_RS17540

25. Glycerol-3-phosphate acyltransferase (C16:0), EC 2.3.1.15
   Glycerol 3-phosphate + Palmitoyl-ACP (n-C16:0ACP) → 1-hexadecanoyl-sn-glycerol 3-phosphate + Acyl carrier protein  (cytosol)

26. 1-hexadecanoyl-sn-glycerol 3-phosphate O-acyltransferase (n-C16:0), EC 2.3.1.51
   1-hexadecanoyl-sn-glycerol 3-phosphate + Palmitoyl-ACP (n-C16:0ACP) → Acyl carrier protein + 1,2-dihexadecanoyl-sn-glycerol 3-phosphate  (cytosol)
   Genes: G446_RS16350

27. Glycerol-3-phosphate acyltransferase (C18:0), EC 2.3.1.15
   Glycerol 3-phosphate + Octadecanoyl-ACP (n-C18:0ACP) → 1-octadecanoyl-sn-glycerol 3-phosphate + Acyl carrier protein  (cytosol)

28. 1-octadecanoyl-sn-glycerol 3-phosphate O-acyltransferase (n-C18:0), EC 2.3.1.51
   1-octadecanoyl-sn-glycerol 3-phosphate + Octadecanoyl-ACP (n-C18:0ACP) → Acyl carrier protein + 1,2-dioctadecanoyl-sn-glycerol 3-phosphate  (cytosol)

29. Glycerol-3-phosphate dehydrogenase (NAD), EC 1.1.1.94
   Glycerol 3-phosphate + Nicotinamide adenine dinucleotide ⇌ Dihydroxyacetone phosphate + H+ + Nicotinamide adenine dinucleotide - reduced  (cytosol)
   Genes: G446_RS0101030 or G446_RS0110500

30. Lysophospholipase L2 (2-acylglycerophosphoethanolamine, n-C16:0), EC 3.1.1.5
   2-Acyl-sn-glycero-3-phosphoethanolamine (n-C16:0) + H2O → Sn-Glycero-3-phosphoethanolamine + H+ + Hexadecanoate (n-C16:0)  (cytosol)
   Genes: G446_RS0105835

31. Glycerophosphodiester phosphodiesterase (Glycerophosphoethanolamine), EC 3.1.4.46
   Sn-Glycero-3-phosphoethanolamine + H2O → Ethanolamine + Glycerol 3-phosphate + H+  (cytosol)
   Genes: G446_RS0111820 or G446_RS17540

32. Lysophospholipase L2 (2-acylglycerophosphoethanolamine, n-C18:0), EC 3.1.1.5
   2-Acyl-sn-glycero-3-phosphoethanolamine (n-C18:0) + H2O → Sn-Glycero-3-phosphoethanolamine + H+ + Octadecanoate (n-C18:0)  (cytosol)
   Genes: G446_RS0105835

33. 2-acyl-glycerophospho-glycerol acyltransferase (n-C18:0)
   2-Acyl-sn-glycero-3-phosphoglycerol (n-C18:0) + ATP + Octadecanoate (n-C18:0) → AMP + Phosphatidylglycerol (dioctadecanoyl, n-C18:0) + Diphosphate  (cytosol)

34. Phosphatidylglycerol phosphate phosphatase (periplasm, n-C16:0), EC 3.1.3.27
   H2O + Phosphatidylglycerophosphate (dihexadecanoyl, n-C16:0) → Phosphatidylglycerol (dihexadecanoyl, n-C16:0) + Phosphate  (periplasm)

35. Cardiolipin synthase (periplasmic, n-C16:0)
   2 Phosphatidylglycerol (dihexadecanoyl, n-C16:0) ⇌ Cardiolipin (tetrahexadecanoyl, n-C16:0) + Glycerol  (periplasm)
   Genes: G446_RS0114845

36. Cardiolipin hydrolase (periplasm, n-C16:0)
   Cardiolipin (tetrahexadecanoyl, n-C16:0) + H2O → H+ + 1,2-dihexadecanoyl-sn-glycerol 3-phosphate + Phosphatidylglycerol (dihexadecanoyl, n-C16:0)  (periplasm)

37. Phosphatidate phosphatase (periplasmic, n-C16:0), EC 3.1.3.4
   H2O + 1,2-dihexadecanoyl-sn-glycerol 3-phosphate → 1,2-Diacyl-sn-glycerol (dihexadecanoyl, n-C16:0) + Phosphate  (periplasm)

38. Cardiolipin synthase (periplasmic, n-C18:0)
   2 Phosphatidylglycerol (dioctadecanoyl, n-C18:0) ⇌ Cardiolipin (tetraoctadecanoyl, n-C18:0) + Glycerol  (periplasm)
   Genes: G446_RS0114845

39. Cardiolipin hydrolase (periplasm, n-C18:0)
   Cardiolipin (tetraoctadecanoyl, n-C18:0) + H2O → H+ + 1,2-dioctadecanoyl-sn-glycerol 3-phosphate + Phosphatidylglycerol (dioctadecanoyl, n-C18:0)  (periplasm)

40. Phosphatidate phosphatase (periplasmic, n-C18:0)
   H2O + 1,2-dioctadecanoyl-sn-glycerol 3-phosphate → 1,2-Diacyl-sn-glycerol (dioctadecanoyl, n-C18:0) + Phosphate  (periplasm)

41. Phospholipase A1 (phosphatidylglycerol, n-C18:0) (periplasm)
   H2O + Phosphatidylglycerol (dioctadecanoyl, n-C18:0) → 2-Acyl-sn-glycero-3-phosphoglycerol (n-C18:0) + H+ + Octadecanoate (n-C18:0)  (periplasm)

42. Phosphatidylglycerol phosphate phosphatase (periplasm, n-C18:0), EC 3.1.3.27
   H2O + Phosphatidylglycerophosphate (dioctadecanoyl, n-C18:0) → Phosphatidylglycerol (dioctadecanoyl, n-C18:0) + Phosphate  (periplasm)

43. Phospholipase A1 (phosphatidylethanolamine, n-C12:0) (periplasm)
   H2O + Phosphatidylethanolamine (didodecanoyl, n-C12:0) → 2-Acyl-sn-glycero-3-phosphoethanolamine (n-C12:0) + Dodecanoate (n-C12:0) + H+  (periplasm)

44. Phospholipase A1 (phosphatidylethanolamine, n-C14:0) (periplasm)
   H2O + Phosphatidylethanolamine (ditetradecanoyl, n-C14:0) → 2-Acyl-sn-glycero-3-phosphoethanolamine (n-C14:0) + H+ + Tetradecanoate (n-C14:0)  (periplasm)

45. Phospholipase A1 (phosphatidylethanolamine, n-C14:1) (periplasm)
   H2O + Phosphatidylethanolamine (ditetradec-7-enoyl, n-C14:1) → 2-Acyl-sn-glycero-3-phosphoethanolamine (n-C14:1) + H+ + Tetradecenoate (n-C14:1)  (periplasm)

46. Phospholipase A1 (phosphatidylethanolamine, n-C16:0) (periplasm), EC 3.1.1.32
   H2O + Phosphatidylethanolamine (dihexadecanoyl, n-C16:0) → 2-Acyl-sn-glycero-3-phosphoethanolamine (n-C16:0) + H+ + Hexadecanoate (n-C16:0)  (periplasm)

47. Phospholipase A1 (phosphatidylethanolamine, n-C16:1) (periplasm)
   H2O + Phosphatidylethanolamine (dihexadec-9enoyl, n-C16:1) → 2-Acyl-sn-glycero-3-phosphoethanolamine (n-C16:1) + H+ + Hexadecenoate (n-C16:1)  (periplasm)

48. Phospholipase A1 (phosphatidylethanolamine, n-C18:0) (periplasm), EC 3.1.1.32
   H2O + Phosphatidylethanolamine (dioctadecanoyl, n-C18:0) → 2-Acyl-sn-glycero-3-phosphoethanolamine (n-C18:0) + H+ + Octadecanoate (n-C18:0)  (periplasm)

49. Phospholipase A1 (phosphatidylethanolamine, n-C18:1) (periplasm)
   H2O + Phosphatidylethanolamine (dioctadec-11-enoyl, n-C18:1) → 2-Acyl-sn-glycero-3-phosphoethanolamine (n-C18:1) + H+ + Octadecenoate (n-C18:1)  (periplasm)

50. Phospholipase A1 (phosphatidylglycerol, n-C12:0) (periplasm)
   H2O + Phosphatidylglycerol (didodecanoyl, n-C12:0) → 2-Acyl-sn-glycero-3-phosphoglycerol (n-C12:0) + Dodecanoate (n-C12:0) + H+  (periplasm)

51. Phospholipase A1 (phosphatidylglycerol, n-C14:0) (periplasm)
   H2O + Phosphatidylglycerol (ditetradecanoyl, n-C14:0) → 2-Acyl-sn-glycero-3-phosphoglycerol (n-C14:0) + H+ + Tetradecanoate (n-C14:0)  (periplasm)

52. Phospholipase A1 (phosphatidylglycerol, n-C14:1) (periplasm)
   H2O + Phosphatidylglycerol (ditetradec-7-enoyl, n-C14:1) → 2-Acyl-sn-glycero-3-phosphoglycerol (n-C14:1) + H+ + Tetradecenoate (n-C14:1)  (periplasm)

53. Phospholipase A1 (phosphatidylglycerol, n-C16:1) (periplasm)
   H2O + Phosphatidylglycerol (dihexadec-9-enoyl, n-C16:1) → 2-Acyl-sn-glycero-3-phosphoglycerol (n-C16:1) + H+ + Hexadecenoate (n-C16:1)  (periplasm)

54. Phospholipase A1 (phosphatidylglycerol, n-C18:1) (periplasm)
   H2O + Phosphatidylglycerol (dioctadec-11-enoyl, n-C18:1) → 2-Acyl-sn-glycero-3-phosphoglycerol (n-C18:1) + H+ + Octadecenoate (n-C18:1)  (periplasm)

55. Sulfite reductase
   5 H+ + 3 Nicotinamide adenine dinucleotide - reduced + Sulfite → 3 H2O + Hydrogen sulfide + 3 Nicotinamide adenine dinucleotide  (cytosol)

Genes: G446_RS16350, G446_RS0112400, G446_RS0114845, G446_RS0104150, G446_RS0105400, G446_RS0101030, G446_RS0110500, G446_RS0111820, G446_RS17540, G446_RS0105835, pgsA